Heme biosynthesis in Halocella SP3-1

Genome GCF_003953885.1 (Clostridia); 4 of 14 orthologous groups present.

- GlnS, Glutamyl-tRNA synthetase (COG0008; EC 6.1.1.17): D7D81_RS04405 (WP_125987665.1, 495 aa), D7D81_RS19230 (WP_125991758.1, 489 aa)
  tRNA(Glu) + L-glutamate + ATP = L-glutamyl-tRNA(Glu) + AMP + diphosphate
- HemL, Glutamate-1-semialdehyde aminotransferase (COG0001; EC 5.4.3.8): D7D81_RS17970 (WP_125991393.1, 417 aa)
  (S)-4-amino-5-oxopentanoate = 5-aminolevulinate
- HemN, Coproporphyrinogen III oxidase, SAM-dependent (COG0635; EC 1.3.98.3): D7D81_RS10540 (WP_125989799.1, 388 aa)
  coproporphyrinogen III + 2 S-adenosyl-L-methionine = protoporphyrinogen IX + 2 5'-deoxyadenosine + 2 L-methionine + 2 CO2
- FldA, Protoporphyrinogen IX dehydrogenase (menaquionone) (COG0716; EC 1.3.5.3): D7D81_RS04465 (WP_125987687.1, 132 aa), D7D81_RS07725 (WP_125988841.1, 161 aa), D7D81_RS09620 (WP_125989501.1, 281 aa), D7D81_RS16035 (WP_125991046.1, 167 aa)
  protoporphyrinogen IX + 3 a quinone = protoporphyrin IX + 3 a quinol
Not found in this genome: HemA (COG0373), HemB (COG0113), HemC (COG0181), HemD (COG1587), HemE (COG0407), HemF (COG0408), HemY (COG1232), HemJ (COG1981), HemH (COG0276), CysG2 (COG1648)
